Planktothrix_mougeotii_NIVA-CYA_405_net_KBase_model (jackmeersman/ComputationalBiologyResearch): Amino sugar and nucleotide sugar metabolism
Organism: Planktothrix mougeotii
14 reactions and 18 genes.
The model file names no subsystems; reactions are grouped by the subsystem or pathway that their identifiers have in BiGG, VMH, KEGG or MetaCyc, so a group may be only a fragment of its pathway.

1. CTP N acetylneuraminate cytidylyltransferase (rxn00827_c0), EC 2.7.7.43
   CTP + Neu5Ac => PPi + H+ + CMP-N-acetylneuraminate  (cytosol_0)
   Genes: kb|g.215939.CDS.2860 or kb|g.215939.CDS.988

2. CDP-3,6-dideoxy-D-glucose 2-epimerase (rxn02975_c0), EC 5.1.3.10
   CDPparatose <=> CDPtyvelose  (cytosol_0)
   Genes: kb|g.215939.CDS.975

3. N-Acetyl-D-glucosamine-6-phosphate amidohydrolase (rxn01484_c0), EC 3.5.1.25
   H2O + N-Acetyl-D-glucosamine 6-phosphate <=> Acetate + D-Glucosamine phosphate  (cytosol_0)
   Genes: kb|g.215939.CDS.4249

4. D-Glucosamine 1-phosphate 1,6-phosphomutase (rxn01485_c0), EC 5.4.2.10
   D-Glucosamine1-phosphate <=> D-Glucosamine phosphate  (cytosol_0)
   Genes: kb|g.215939.CDS.1058 or kb|g.215939.CDS.1971 or kb|g.215939.CDS.81

5. N-Acetyl-D-glucosamine 6-phosphate 2-epimerase (rxn01506_c0), EC 5.1.3.9
   N-Acetyl-D-glucosamine 6-phosphate <=> N-Acetylmannosamine 6-phosphate  (cytosol_0)
   Genes: kb|g.215939.CDS.861

6. UDP-N-acetylmuramate:NADP+ oxidoreductase (rxn02285_c0), EC 1.1.1.158, 1.3.1.98
   NADP + UDP-MurNAc <=> NADPH + H+ + UDP-N-acetylglucosamine enolpyruvate  (cytosol_0)
   Genes: kb|g.215939.CDS.602

7. Phosphoenolpyruvate UDP N acetyl D glucosamine 1 carboxyvinyl transferase (rxn00461_c0), EC 2.5.1.7
   UDP-N-acetylglucosamine + Phosphoenolpyruvate <=> Phosphate + UDP-N-acetylglucosamine enolpyruvate  (cytosol_0)
   Genes: kb|g.215939.CDS.3827

8. chitobiose N acetylglucosaminohydrolase (rxn00016_c0), EC 3.2.1.52
   H2O + Chitobiose => 2 N-Acetyl-D-glucosamine  (cytosol_0)
   Genes: kb|g.215939.CDS.3786

9. Acetyl-CoA:D-glucosamine-1-phosphate N-acetyltransferase (rxn03638_c0), EC 2.3.1.157
   Acetyl-CoA + D-Glucosamine1-phosphate => CoA + H+ + N-Acetyl-D-glucosamine1-phosphate  (cytosol_0)
   Genes: (kb|g.215939.CDS.1469) and (kb|g.215939.CDS.1469)

10. UTP:N-acetyl-alpha-D-glucosamine-1-phosphate uridylyltransferase (rxn00293_c0), EC 2.7.7.23
   UTP + N-Acetyl-D-glucosamine1-phosphate <=> PPi + UDP-N-acetylglucosamine  (cytosol_0)
   Genes: ((kb|g.215939.CDS.1469) and (kb|g.215939.CDS.1469)) or ((kb|g.215939.CDS.909))

11. UDP-N-acetyl-D-glucosamine 2-epimerase (rxn00292_c0), EC 3.2.1.183, 5.1.3.14
   H2O + UDP-N-acetylglucosamine => UDP + N-Acetyl-D-mannosamine  (cytosol_0)
   Genes: kb|g.215939.CDS.975

12. UDP-N-acetyl-D-glucosamine 4-epimerase (rxn00295_c0), EC 5.1.3.2, 5.1.3.7
   UDP-N-acetylglucosamine <=> UDP-N-acetyl-D-galactosamine  (cytosol_0)
   Genes: kb|g.215939.CDS.2529 or kb|g.215939.CDS.2291 or kb|g.215939.CDS.3388 or kb|g.215939.CDS.3273

13. UDP-N-acetyl-D-glucosamine 2-epimerase (rxn00297_c0), EC 5.1.3.14
   UDP-N-acetylglucosamine <=> UDP-N-acetyl-D-mannosamine  (cytosol_0)
   Genes: kb|g.215939.CDS.975

14. ATP:D-galacturonate 1-phosphotransferase (rxn01455_c0), EC 2.7.1.44
   ATP + D-Galacturonate <=> ADP + H+ + D-Galacturonate 1-phosphate  (cytosol_0)
   Genes: kb|g.215939.CDS.5140

Genes: kb|g.215939.CDS.2860, kb|g.215939.CDS.988, kb|g.215939.CDS.975, kb|g.215939.CDS.2529, kb|g.215939.CDS.2291, kb|g.215939.CDS.3388, kb|g.215939.CDS.3273, kb|g.215939.CDS.4249, kb|g.215939.CDS.861, kb|g.215939.CDS.602, kb|g.215939.CDS.3827, kb|g.215939.CDS.3786, kb|g.215939.CDS.1469, kb|g.215939.CDS.5140, kb|g.215939.CDS.1058, kb|g.215939.CDS.1971, kb|g.215939.CDS.81, kb|g.215939.CDS.909